Pathway: Citrate cycle (TCA cycle) - Mycobacterium adipatum
KEGG pathway madi00020
Organism: Mycobacterium adipatum (Prokaryotes > Bacteria > Actinomycetota > Mycobacterium)
Derived from the reference map by orthology, which does not show that the pathway is active here.
Only part of this genome's gene assignments is listed here.
Class: Metabolism > Carbohydrate metabolism

[Citrate cycle, second carbon oxidation, 2-oxoglutarate => oxaloacetate (module M00011, complete in this genome)]
Step 1: 2-Oxoglutarate + Enzyme N6-(lipoyl)lysine => [Dihydrolipoyllysine-residue succinyltransferase] S-succinyldihydrolipoyllysine. 2-Oxoglutarate + Thiamin diphosphate <=> 3-Carboxy-1-hydroxypropyl-ThPP + CO2 (R00621, EC 1.2.4.2). Catalysed by multifunctional 2-oxoglutarate metabolism enzyme: kgd (A7U43_10085). Then: 3-Carboxy-1-hydroxypropyl-ThPP + Enzyme N6-(lipoyl)lysine <=> [Dihydrolipoyllysine-residue succinyltransferase] S-succinyldihydrolipoyllysine + Thiamin diphosphate (R03316, EC 1.2.4.2). Catalysed by multifunctional 2-oxoglutarate metabolism enzyme: kgd. Alternatively: 2-Oxoglutarate + Enzyme N6-(lipoyl)lysine <=> [Dihydrolipoyllysine-residue succinyltransferase] S-succinyldihydrolipoyllysine + CO2 (R01700, EC 1.2.4.2). Catalysed by multifunctional 2-oxoglutarate metabolism enzyme: kgd.
Step 2: [Dihydrolipoyllysine-residue succinyltransferase] S-succinyldihydrolipoyllysine <=> Succinyl-CoA + Enzyme N6-(dihydrolipoyl)lysine. Succinyl-CoA + Enzyme N6-(dihydrolipoyl)lysine <=> CoA + [Dihydrolipoyllysine-residue succinyltransferase] S-succinyldihydrolipoyllysine (R02570, EC 2.3.1.61). Catalysed by multifunctional 2-oxoglutarate metabolism enzyme: kgd.
Step 3: Enzyme N6-(dihydrolipoyl)lysine <=> Enzyme N6-(lipoyl)lysine. Enzyme N6-(dihydrolipoyl)lysine + NAD+ <=> Enzyme N6-(lipoyl)lysine + NADH + H+ (R07618, EC 1.8.1.4). Catalysed by dihydrolipoyl dehydrogenase: A7U43_26615.
- Alternative to steps 1-2: 2-Oxoglutarate <=> Succinyl-CoA. 2 Reduced ferredoxin + Succinyl-CoA + CO2 + 2 H+ <=> 2 Oxidized ferredoxin + 2-Oxoglutarate + CoA (R01197, EC 1.2.7.11, 1.2.7.3). Catalysed by 2-oxoglutarate/2-oxoacid ferredoxin oxidoreductase subunit alpha: A7U43_12195; 2-oxoglutarate/2-oxoacid ferredoxin oxidoreductase subunit beta: A7U43_12200.
Step 4: Succinyl-CoA <=> Succinate. ATP + Succinate + CoA <=> ADP + Orthophosphate + Succinyl-CoA (R00405, EC 6.2.1.5). Catalysed by succinyl-CoA synthetase alpha subunit: A7U43_24450; succinyl-CoA synthetase beta subunit: A7U43_24455.
Step 5: Succinate <=> Fumarate. Quinone + Succinate <=> Hydroquinone + Fumarate (R02164, EC 1.3.5.1). Catalysed by succinate dehydrogenase flavoprotein subunit: A7U43_00945, A7U43_23615; succinate dehydrogenase iron-sulfur subunit: A7U43_00950, A7U43_23620.
Step 6: Fumarate <=> (S)-Malate. (S)-Malate <=> Fumarate + H2O (R01082, EC 4.2.1.2). Catalysed by fumarate hydratase, class II: aspA (A7U43_09285).
Step 7: (S)-Malate => Oxaloacetate. (S)-Malate + NAD+ <=> Oxaloacetate + NADH + H+ (R00342, EC 1.1.1.37). Catalysed by malate dehydrogenase: A7U43_15305. Alternatively: (S)-Malate + Quinone <=> Oxaloacetate + Hydroquinone (R00361, EC 1.1.5.4). Catalysed by malate dehydrogenase (quinone): A7U43_13905, A7U43_19435.

[Citrate cycle, first carbon oxidation, oxaloacetate => 2-oxoglutarate (module M00010, complete in this genome)]
Step 1: Oxaloacetate + Acetyl-CoA <=> Citrate. Citrate + CoA <=> Acetyl-CoA + H2O + Oxaloacetate (R00351, EC 2.3.3.1). Catalysed by citrate synthase: A7U43_08235, A7U43_08255.
Step 2: Citrate <=> Isocitrate. Citrate <=> cis-Aconitate + H2O (R01325, EC 4.2.1.3). Catalysed by aconitate hydratase A / 2-methylisocitrate dehydratase: A7U43_17375. Then: Isocitrate <=> cis-Aconitate + H2O (R01900, EC 4.2.1.3). Catalysed by aconitate hydratase A / 2-methylisocitrate dehydratase: A7U43_17375. Alternatively: Citrate <=> Isocitrate (R01324, EC 4.2.1.3). Catalysed by aconitate hydratase A / 2-methylisocitrate dehydratase: A7U43_17375.
Step 3: Isocitrate => 2-Oxoglutarate. Isocitrate + NADP+ <=> Oxalosuccinate + NADPH + H+ (R01899, EC 1.1.1.42). Catalysed by isocitrate dehydrogenase: A7U43_09015. Then: Oxalosuccinate <=> 2-Oxoglutarate + CO2 (R00268, EC 1.1.1.42). Catalysed by isocitrate dehydrogenase: A7U43_09015. Alternatively: Isocitrate + NADP+ <=> 2-Oxoglutarate + CO2 + NADPH + H+ (R00267, EC 1.1.1.42). Catalysed by isocitrate dehydrogenase: A7U43_09015.

[Pyruvate oxidation, pyruvate => acetyl-CoA (module M00307, complete in this genome)]
Step 1: Pyruvate + Thiamin diphosphate => 2-(alpha-Hydroxyethyl)thiamine diphosphate. Pyruvate + Thiamin diphosphate <=> 2-(alpha-Hydroxyethyl)thiamine diphosphate + CO2 (R00014, EC 1.2.4.1). Catalysed by pyruvate dehydrogenase E1 component: A7U43_13155.
Step 2: 2-(alpha-Hydroxyethyl)thiamine diphosphate + Enzyme N6-(lipoyl)lysine <=> [Dihydrolipoyllysine-residue acetyltransferase] S-acetyldihydrolipoyllysine + Thiamin diphosphate (R03270, EC 1.2.4.1). Catalysed by pyruvate dehydrogenase E1 component: A7U43_13155.
Step 3: [Dihydrolipoyllysine-residue acetyltransferase] S-acetyldihydrolipoyllysine <=> Acetyl-CoA + Enzyme N6-(dihydrolipoyl)lysine. Acetyl-CoA + Enzyme N6-(dihydrolipoyl)lysine <=> CoA + [Dihydrolipoyllysine-residue acetyltransferase] S-acetyldihydrolipoyllysine (R02569, EC 2.3.1.12). Catalysed by pyruvate dehydrogenase E2 component (dihydrolipoyllysine-residue acetyltransferase): A7U43_13500.
- Alternative to steps 1-3: Pyruvate => Acetyl-CoA. Pyruvate + CoA + NAD+ <=> Acetyl-CoA + CO2 + NADH + H+ (R00209, EC 1.2.1.104). Catalysed by pyruvate dehydrogenase E1 component: A7U43_13155; dihydrolipoyl dehydrogenase: A7U43_26615; pyruvate dehydrogenase E2 component (dihydrolipoyllysine-residue acetyltransferase): A7U43_13500. Alternatively: 2 Reduced ferredoxin + Acetyl-CoA + CO2 + 2 H+ <=> 2 Oxidized ferredoxin + Pyruvate + CoA (R01196, EC 1.2.7.11). Catalysed by 2-oxoglutarate/2-oxoacid ferredoxin oxidoreductase subunit alpha: A7U43_12195; 2-oxoglutarate/2-oxoacid ferredoxin oxidoreductase subunit beta: A7U43_12200.
Step 4: Enzyme N6-(dihydrolipoyl)lysine <=> Enzyme N6-(lipoyl)lysine. Reaction R07618 (A7U43_26615), as in step 3 of module M00011.

[Further reactions]
- Oxaloacetate => Phosphoenolpyruvate. GTP + Oxaloacetate <=> GDP + Phosphoenolpyruvate + CO2 (R00431, EC 4.1.1.32). Catalysed by phosphoenolpyruvate carboxykinase (GTP): A7U43_01265.
- Oxaloacetate => Phosphoenolpyruvate. ITP + Oxaloacetate <=> IDP + Phosphoenolpyruvate + CO2 (R00726, EC 4.1.1.32). Catalysed by phosphoenolpyruvate carboxykinase (GTP): A7U43_01265.
- Pyruvate => Oxaloacetate. ATP + Pyruvate + HCO3- <=> ADP + Orthophosphate + Oxaloacetate (R00344, EC 6.4.1.1). Catalysed by pyruvate carboxylase: A7U43_20150.

[Modules complete in this genome]
- Citrate cycle, first carbon oxidation, oxaloacetate => 2-oxoglutarate (M00010)
- Citrate cycle, second carbon oxidation, 2-oxoglutarate => oxaloacetate (M00011)
- Gluconeogenesis, oxaloacetate => fructose-6P (M00003)
- Pyruvate oxidation, pyruvate => acetyl-CoA (M00307)
